Protein neddylation in Centropus unirufus

Class: Protein modification. Proteins placed by automatic annotation (unreviewed entries).

Other members. Genes: Uba3 (CENUNI_R00364, A0A7K4ZEI3), Nae1 (CENUNI_R00403, A0A7K4ZLF5)
